Glycolysis in Pseudidiomarina taiwanensis

Class: Carbohydrate degradation. Proteins placed by automatic annotation (unreviewed entries).

Sub-pathway: D-glyceraldehyde 3-phosphate and glycerone phosphate from D-glucose
Step 2 of 4: glucose-6-phosphate isomerase (EC 5.3.1.9). Genes: pgi (CWI83_05185, A0A432ZKB9)
  alpha-D-glucose 6-phosphate = beta-D-fructose 6-phosphate [RHEA:11816]
Step 3 of 4: 6-phosphofructokinase (EC 2.7.1.11). Genes: CWI83_10160 (A0A432ZEG4)
  beta-D-fructose 6-phosphate + ATP = beta-D-fructose 1,6-bisphosphate + ADP + H(+) [RHEA:16109]
Step 4 of 4: fructose-bisphosphate aldolase (EC 4.1.2.13). Genes: CWI83_09510 (A0A432ZCH0)
  beta-D-fructose 1,6-bisphosphate = D-glyceraldehyde 3-phosphate + dihydroxyacetone phosphate [RHEA:14729]

Sub-pathway: D-glyceraldehyde 3-phosphate from glycerone phosphate
Step 1 of 1: triose-phosphate isomerase (EC 5.3.1.1). Genes: tpiA (CWI83_04050, A0A432ZJM7)
  D-glyceraldehyde 3-phosphate = dihydroxyacetone phosphate [RHEA:18585]

Sub-pathway: pyruvate from D-glyceraldehyde 3-phosphate
Step 2 of 5: phosphoglycerate kinase (EC 2.7.2.3). Genes: pgk (CWI83_09505, A0A432ZCJ3)
  (2R)-3-phosphoglycerate + ATP = (2R)-3-phospho-glyceroyl phosphate + ADP [RHEA:14801]
Step 3 of 5: phosphoglycerate mutase (2,3-diphosphoglycerate-dependent) (EC 5.4.2.11); phosphoglycerate mutase (2,3-diphosphoglycerate-independent) (EC 5.4.2.12). Genes: gpmI (CWI83_06590, A0A432ZL20)
  (2R)-2-phosphoglycerate = (2R)-3-phosphoglycerate [RHEA:15901]
Step 4 of 5: phosphopyruvate hydratase (EC 4.2.1.11). Genes: eno (CWI83_02810, A0A432ZNK6)
  (2R)-2-phosphoglycerate = phosphoenolpyruvate + H2O [RHEA:10164]
Step 5 of 5: pyruvate kinase (EC 2.7.1.40). Genes: pyk (CWI83_02210, A0A432ZN84)
  pyruvate + ATP = phosphoenolpyruvate + ADP + H(+) [RHEA:18157]
